Amino acid metabolism > biosynthesis > aspartate family > aspartate-derived amino acids > threonine
Quercus lobata, MapMan bin assignment (PLAZA 5.0)

Identifier: 4.1.2.2.7
Parent bin: Amino acid metabolism > biosynthesis > aspartate family > aspartate-derived amino acids
Child terms with annotated genes: Amino acid metabolism > biosynthesis > aspartate family > aspartate-derived amino acids > threonine > threonine synthase (2)

Amino acid metabolism > biosynthesis > aspartate family > aspartate-derived amino acids > threonine > threonine synthase (2):
- LOC115976068 (threonine synthase 1, chloroplastic-like)
- LOC115992559 (threonine synthase, chloroplastic-like)
